MapMan bin: Cell cycle organisation > organelle division > plastid division > FtsZ ring placement > assembly factor (ARC3)
Species: Trochodendron aralioides
Database: MapMan bin assignment (PLAZA 5.0)
Identifier: 13.6.1.2.4
Parent bin: Cell cycle organisation > organelle division > plastid division > FtsZ ring placement

Genes assigned to this bin (1):
- TAR622G0072
